Organism: Brevibacillus brevis NBRC 100599. Proteins placed by automatic annotation (unreviewed entries).

Sub-pathway: sirohydrochlorin from precorrin-2
Step 1 of 1: precorrin-2 dehydrogenase (EC 1.3.1.76). Genes: BBR47_12580 (C0Z7J2)
  precorrin-2 + NAD(+) = sirohydrochlorin + NADH + 2 H(+) [RHEA:15613]

Pathway: siroheme biosynthesis (porphyrin-containing compound metabolism) in Brevibacillus brevis NBRC 100599.
